L-serine biosynthesis in Halalkalibacter hemicellulosilyticusJCM 9152

Class: Amino-acid biosynthesis. Proteins placed by automatic annotation (unreviewed entries).

Sub-pathway: L-serine from 3-phospho-D-glycerate
Step 1 of 3: phosphoglycerate dehydrogenase (EC 1.1.1.95); 2-oxoglutarate reductase (EC 1.1.1.399). Genes: JCM9152_315 (W4QAA7)
  (2R)-3-phosphoglycerate + NAD(+) = 3-phosphooxypyruvate + NADH + H(+) [RHEA:12641]
  (R)-2-hydroxyglutarate + NAD(+) = 2-oxoglutarate + NADH + H(+) [RHEA:49612]
Step 2 of 3: phosphoserine transaminase (EC 2.6.1.52). Genes: serC (JCM9152_1777, W4QE88)
  O-phospho-L-serine + 2-oxoglutarate = 3-phosphooxypyruvate + L-glutamate [RHEA:14329]
  4-(phosphooxy)-L-threonine + 2-oxoglutarate = (R)-3-hydroxy-2-oxo-4-phosphooxybutanoate + L-glutamate [RHEA:16573]
